A KEGG organism pathway
Organism: Chitinophaga pinensis (Prokaryotes > Bacteria > Bacteroidota > Chitinophaga)
Derived from the reference map by orthology, which does not show that the pathway is active here.

## Reaction sequence 1
(1) L-Methionine => S-Adenosyl-L-methionine. Orthophosphate + Diphosphate + S-Adenosyl-L-methionine <=> ATP + L-Methionine + H2O (R00177, EC 2.5.1.6). Catalysed by S-adenosylmethionine synthetase: Cpin_3691.
(2) S-Adenosyl-L-methionine => S-Adenosyl-L-homocysteine. S-Adenosyl-L-methionine + DNA cytosine <=> S-Adenosyl-L-homocysteine + 5-Methylcytosine in DNA (R04858, EC 2.1.1.37). Catalysed by DNA (cytosine-5)-methyltransferase 1: Cpin_0644, Cpin_2562.
(3) S-Adenosyl-L-homocysteine => L-Homocysteine. S-Adenosyl-L-homocysteine + H2O <=> Adenosine + L-Homocysteine (R00192, EC 3.13.2.1). Catalysed by adenosylhomocysteinase: Cpin_2039.
(4) L-Serine + L-Homocysteine => L-Cystathionine. L-Serine + L-Homocysteine <=> L-Cystathionine + H2O (R01290, EC 4.2.1.22). Catalysed by cystathionine beta-synthase: Cpin_3667.

## Reaction sequence 2 (genes listed for only part of it)
(1) L-Aspartate => 4-Phospho-L-aspartate. ATP + L-Aspartate <=> ADP + 4-Phospho-L-aspartate (R00480, EC 2.7.2.4). Catalysed by aspartate kinase: Cpin_3064, Cpin_6874; bifunctional aspartokinase / homoserine dehydrogenase 1: Cpin_5429.
(2) 4-Phospho-L-aspartate => L-Aspartate 4-semialdehyde. L-Aspartate 4-semialdehyde + Orthophosphate + NADP+ <=> 4-Phospho-L-aspartate + NADPH + H+ (R02291, EC 1.2.1.11). Catalysed by aspartate-semialdehyde dehydrogenase: Cpin_0537.
(3) L-Aspartate 4-semialdehyde <=> L-Homoserine. L-Homoserine + NAD+ <=> L-Aspartate 4-semialdehyde + NADH + H+ (R01773, EC 1.1.1.3). Catalysed by homoserine dehydrogenase: Cpin_1962; bifunctional aspartokinase / homoserine dehydrogenase 1: Cpin_5429. Alternatively: L-Homoserine + NADP+ <=> L-Aspartate 4-semialdehyde + NADPH + H+ (R01775, EC 1.1.1.3). Catalysed by homoserine dehydrogenase: Cpin_1962; bifunctional aspartokinase / homoserine dehydrogenase 1: Cpin_5429.
(4) L-Homoserine <=> O-Succinyl-L-homoserine. Succinyl-CoA + L-Homoserine <=> CoA + O-Succinyl-L-homoserine (R01777, EC 2.3.1.46). Catalysed by homoserine O-acetyltransferase/O-succinyltransferase: Cpin_3730, Cpin_4182.
(5) O-Succinyl-L-homoserine => L-Cystathionine. Reaction R03260. No gene is listed for this step.
(6) From the product of step 3: L-Homoserine => O-Phospho-L-homoserine. ATP + L-Homoserine <=> ADP + O-Phospho-L-homoserine (R01771, EC 2.7.1.39). Catalysed by homoserine kinase: Cpin_5430.
(7) O-Phospho-L-homoserine => L-Cystathionine. Reaction R13363. No gene is listed for this step.
(8) L-Cystathionine => L-Homocysteine. L-Cystathionine + H2O <=> L-Homocysteine + Ammonia + Pyruvate (R01286, EC 4.4.1.13). Catalysed by cysteine-S-conjugate beta-lyase: Cpin_3986.
(9) L-Homocysteine => L-Methionine. 5-Methyltetrahydrofolate + L-Homocysteine <=> Tetrahydrofolate + L-Methionine (R00946, EC 2.1.1.13). Catalysed by 5-methyltetrahydrofolate--homocysteine methyltransferase: Cpin_0891, Cpin_0892. Alternatively: 5-Methyltetrahydropteroyltri-L-glutamate + L-Homocysteine <=> Tetrahydropteroyltri-L-glutamate + L-Methionine (R04405, EC 2.1.1.14). Catalysed by 5-methyltetrahydropteroyltriglutamate--homocysteine methyltransferase: Cpin_6481.

## Further reactions
  S-Adenosyl-L-methionine => S-Adenosylmethioninamine. S-Adenosyl-L-methionine + H+ <=> S-Adenosylmethioninamine + CO2 (R00178, EC 4.1.1.50). Catalysed by S-adenosylmethionine decarboxylase: Cpin_1573.
  S-Adenosylmethioninamine => 5'-Methylthioadenosine. S-Adenosylmethioninamine + Putrescine <=> 5'-Methylthioadenosine + Spermidine (R01920, EC 2.5.1.16). Catalysed by spermidine synthase: Cpin_1569.
  L-Cystathionine <=> L-Cysteine. L-Cystathionine + H2O <=> L-Cysteine + Ammonia + 2-Oxobutanoate (R01001, EC 4.4.1.1). Catalysed by cystathionine gamma-lyase / homocysteine desulfhydrase: Cpin_1963.
  L-Serine <=> O-Acetyl-L-serine. L-Serine + Acetyl-CoA <=> O-Acetyl-L-serine + CoA (R00586, EC 2.3.1.30). Catalysed by serine O-acetyltransferase: Cpin_6439.
  L-Homoserine => O-Acetyl-L-homoserine. Acetyl-CoA + L-Homoserine <=> CoA + O-Acetyl-L-homoserine (R01776, EC 2.3.1.31). Catalysed by homoserine O-acetyltransferase/O-succinyltransferase: Cpin_3730, Cpin_4182.
  2-Oxobutanoate <=> (S)-2-Aminobutanoate. (S)-2-Aminobutanoate + 2-Oxoglutarate <=> 2-Oxobutanoate + L-Glutamate (R10991, EC 2.6.1.42). Catalysed by branched-chain amino acid aminotransferase: Cpin_1604, Cpin_1919, Cpin_6961.
  O-Succinyl-L-homoserine => L-Homocysteine. O-Succinyl-L-homoserine + Hydrogen sulfide <=> L-Homocysteine + Succinate (R01288, EC 2.5.1.-). Catalysed by O-succinylhomoserine sulfhydrylase: Cpin_3732.
  L-Cysteine <=> Pyruvate. L-Cysteine + H2O <=> Hydrogen sulfide + Pyruvate + Ammonia (R00782, EC 4.4.1.1, 4.4.1.13). Catalysed by cysteine-S-conjugate beta-lyase: Cpin_3986; cystathionine gamma-lyase / homocysteine desulfhydrase: Cpin_1963.
  3-Sulfino-L-alanine => 3-Sulfinylpyruvate. 3-Sulfino-L-alanine + 2-Oxoglutarate <=> 3-Sulfinylpyruvate + L-Glutamate (R02619, EC 2.6.1.1). Catalysed by aspartate aminotransferase: Cpin_0615, Cpin_1646, Cpin_6257.
  Mercaptopyruvate => Pyruvate. Mercaptopyruvate + Thioredoxin <=> Hydrogen sulfide + Pyruvate + Thioredoxin disulfide (R03105, EC 2.8.1.2). Catalysed by thiosulfate/3-mercaptopyruvate sulfurtransferase: Cpin_0764.
  L-Cysteine <=> Mercaptopyruvate. L-Cysteine + 2-Oxoglutarate <=> Mercaptopyruvate + Glutamate (R00896, EC 2.6.1.1). Catalysed by aspartate aminotransferase: Cpin_0615, Cpin_1646, Cpin_6257.
  L-Cysteate <=> 3-Sulfopyruvate. L-Cysteate + 2-Oxoglutarate <=> 3-Sulfopyruvate + L-Glutamate (R02433, EC 2.6.1.1). Catalysed by aspartate aminotransferase: Cpin_0615, Cpin_1646, Cpin_6257.
  L-Cystine => Thiocysteine. L-Cystine + H2O <=> Pyruvate + Ammonia + Thiocysteine (R02408, EC 4.4.1.1, 4.4.1.13). Catalysed by cysteine-S-conjugate beta-lyase: Cpin_3986; cystathionine gamma-lyase / homocysteine desulfhydrase: Cpin_1963.
  L-Serine => Dehydroalanine. L-Serine <=> Dehydroalanine + H2O (R00590, EC 4.3.1.17). Catalysed by L-serine dehydratase: Cpin_6242.
  O-Phospho-L-serine <=> 3-Phosphonooxypyruvate. O-Phospho-L-serine + 2-Oxoglutarate <=> 3-Phosphonooxypyruvate + L-Glutamate (R04173, EC 2.6.1.52). Catalysed by phosphoserine aminotransferase: Cpin_1139.
  3-Phosphonooxypyruvate <=> 3-Phospho-D-glycerate. 3-Phospho-D-glycerate + NAD+ <=> 3-Phosphonooxypyruvate + NADH + H+ (R01513, EC 1.1.1.95). Catalysed by D-3-phosphoglycerate dehydrogenase / 2-oxoglutarate reductase: Cpin_1239, Cpin_3752.
  O-Acetyl-L-serine => S-Sulfo-L-cysteine. O-Acetyl-L-serine + Thiosulfate <=> S-Sulfo-L-cysteine + Acetate (R03132, EC 2.5.1.144). Catalysed by S-sulfo-L-cysteine synthase (O-acetyl-L-serine-dependent): Cpin_6440.
  L-Methionine S-oxide => L-Methionine. L-Methionine + Thioredoxin disulfide + H2O <=> L-Methionine S-oxide + Thioredoxin (R02025, EC 1.8.4.14). Catalysed by L-methionine (R)-S-oxide reductase: gafA (Cpin_4732).
  (2R)-3-Sulfolactate <=> 3-Sulfopyruvate. (2R)-3-Sulfolactate + NAD+ <=> 3-Sulfopyruvate + NADH + H+ (R07136, EC 1.1.1.37). Catalysed by malate dehydrogenase: Cpin_1656.

Name of this pathway: Cysteine and methionine metabolism - Chitinophaga pinensis
KEGG pathway cpi00270
Class: Metabolism > Amino acid metabolism

## Modules complete in this genome
  Methionine degradation (M00035)
